AGORA2 Pseudomonas aeruginosa F22031: Glutathione metabolism
Organism: Pseudomonas aeruginosa F22031
8 reactions and 12 genes.
Reactions are grouped by the subsystem they have in other AGORA2 strains.

1. (5-Glutamyl)-peptide:amino-acid 5-glutamyltransferase (5GLUP5T1), EC 2.3.2.2
   L-3-Cyanoalanine + L-glutamate + H+ <=> gamma-Glutamyl-beta-cyanoalanine + H2O  (cytoplasm)
   Genes: Pseudomonas_aeruginosa_F22031__.RAST.CDS.2766 or Pseudomonas_aeruginosa_F22031__.RAST.CDS.33 or Pseudomonas_aeruginosa_F22031__.RAST.CDS.2557

2. (5-Glutamyl)-peptide:amino-acid 5-glutamyltransferase (5GLUP5T2), EC 2.3.2.2
   L-3-Cyanoalanine + L-glutamate + 2 H+ => gamma-Glutamyl-3-aminopropiononitrile + CO2 + H2O  (cytoplasm)
   Genes: Pseudomonas_aeruginosa_F22031__.RAST.CDS.2557 or Pseudomonas_aeruginosa_F22031__.RAST.CDS.33 or Pseudomonas_aeruginosa_F22031__.RAST.CDS.2766

3. Alanyl Aminopeptidase (Cys-Gly) (AMPTASECG), EC 3.4.11.1, 3.4.11.2, 3.4.11.23, 3.4.13.-, 3.4.13.18
   L-cysteinylglycine + H2O => L-cysteine + Glycine  (cytoplasm)
   Genes: Pseudomonas_aeruginosa_F22031__.RAST.CDS.4814 or Pseudomonas_aeruginosa_F22031__.RAST.CDS.4148 or Pseudomonas_aeruginosa_F22031__.RAST.CDS.3801 or Pseudomonas_aeruginosa_F22031__.RAST.CDS.3552 or Pseudomonas_aeruginosa_F22031__.RAST.CDS.4392

4. Gamma-Glutamylcysteine Synthetase (GLUCYS), EC 6.3.2.2
   ATP + L-cysteine + L-glutamate => ADP + gamma-L-Glutamyl-L-cysteine + H+ + phosphate  (cytoplasm)
   Genes: Pseudomonas_aeruginosa_F22031__.RAST.CDS.1992

5. Glutathione Synthetase (GTHS), EC 6.3.2.3
   ATP + gamma-L-Glutamyl-L-cysteine + Glycine => ADP + Reduced glutathione + H+ + phosphate  (cytoplasm)
   Genes: Pseudomonas_aeruginosa_F22031__.RAST.CDS.2814

6. Glutathione Peroxidase (GTHP), EC 1.11.1.9
   2 Reduced glutathione + Hydrogen peroxide => Oxidized glutathione + 2 H2O  (cytoplasm)
   Genes: Pseudomonas_aeruginosa_F22031__.RAST.CDS.234

7. glutathione disulfide reductase (GTHRD), EC 1.8.1.7
   2 Reduced glutathione + NADP+ <=> Oxidized glutathione + H+ + NADPH  (cytoplasm)
   Genes: Pseudomonas_aeruginosa_F22031__.RAST.CDS.5658

8. Gamma-glutamyltransferase (GGTA), EC 2.3.2.2
   L-cysteinylglycine + L-glutamate => Reduced glutathione + H2O  (cytoplasm)
   Genes: Pseudomonas_aeruginosa_F22031__.RAST.CDS.33 or Pseudomonas_aeruginosa_F22031__.RAST.CDS.2766 or Pseudomonas_aeruginosa_F22031__.RAST.CDS.2557

Genes: Pseudomonas_aeruginosa_F22031__.RAST.CDS.2766, Pseudomonas_aeruginosa_F22031__.RAST.CDS.33, Pseudomonas_aeruginosa_F22031__.RAST.CDS.2557, Pseudomonas_aeruginosa_F22031__.RAST.CDS.4814, Pseudomonas_aeruginosa_F22031__.RAST.CDS.4148, Pseudomonas_aeruginosa_F22031__.RAST.CDS.3801, Pseudomonas_aeruginosa_F22031__.RAST.CDS.3552, Pseudomonas_aeruginosa_F22031__.RAST.CDS.4392, Pseudomonas_aeruginosa_F22031__.RAST.CDS.1992, Pseudomonas_aeruginosa_F22031__.RAST.CDS.234, Pseudomonas_aeruginosa_F22031__.RAST.CDS.5658, Pseudomonas_aeruginosa_F22031__.RAST.CDS.2814